Carbohydrate-active enzymes of one genome, by CAZy family (locus or protein name [GenBank protein]).
Glycoside Hydrolases (GH) in 49 proteins; GlycosylTransferases (GT) in 56 proteins; Carbohydrate Esterases (CE) in 3 proteins; Carbohydrate-Binding Modules (CBM) in 9 proteins

GH1 (5): RIN65_03805 [WNN35288.1]; RIN65_12420 [WNN33358.1]; RIN65_20310 (AscB) [WNN36701.1]; RIN65_19580 [WNN36566.1]; RIN65_03900 [WNN35307.1]
GH1+GT4 (1): RIN65_14340 [WNN33709.1]
GH2 (1): RIN65_15185 [WNN33872.1]
GH3 (2): RIN65_12120 (NagZ) [WNN33300.1]; RIN65_13535 (BglX) [WNN33566.1]
GH8 (1): RIN65_18795 [WNN34520.1]
GH13 (3): RIN65_10735 (TreY) [WNN33057.1]; RIN65_01750 [WNN34903.1]; RIN65_07910 (AmyA) [WNN36031.1]
GH15 (2): RIN65_09700 [WNN32859.1]; RIN65_13575 [WNN33574.1]
GH20 (2): RIN65_17095 [WNN34218.1]; RIN65_13550 [WNN33569.1]
GH23 (4): RIN65_05090 (MltF) [WNN35514.1]; RIN65_11880 (EmtA) [WNN33256.1]; RIN65_16460 (SltY) [WNN34109.1]; RIN65_03575 (MltC) [WNN35245.1]
GH23+CBM50+CBM50 (1): RIN65_15565 (MltD) [WNN33943.1]
GH24 (3): RIN65_15320 [WNN33897.1]; RIN65_04535 [WNN35420.1]; RIN65_10290 [WNN32972.1]
GH28 (2): RIN65_15955 [WNN34013.1]; RIN65_17645 [WNN36467.1]
GH31 (1): RIN65_03370 [WNN35206.1]
GH32 (1): RIN65_22805 [WNN37193.1]
GH37 (2): RIN65_03475 (TreF) [WNN36340.1]; RIN65_11810 (TreA) [WNN33242.1]
GH42 (1): RIN65_21550 [WNN36934.1]
GH43 (1): RIN65_16035 [WNN34026.1]
GH73 (1): RIN65_12250 (FlgJ) [WNN33325.1]
GH77 (2): RIN65_01725 (MalQ) [WNN34898.1]; RIN65_20940 (MalQ) [WNN36821.1]
GH102 (1): RIN65_04025 (MltA) [WNN35326.1]
GH103 (1): RIN65_04300 (MltB) [WNN35379.1]
GH105 (1): RIN65_12150 [WNN33305.1]
GH108 (1): RIN65_11545 (TssI) [WNN33196.1]
GH186 (2): RIN65_12405 [WNN36425.1]; RIN65_06295 [WNN35733.1]
GHnc (1): RIN65_12175 (YceG) [WNN33310.1]
GT1 (1): RIN65_21145 [WNN36859.1]
GT2 (12): RIN65_00620 [WNN34691.1]; RIN65_12855 [WNN33435.1]; RIN65_19825 (ArnC) [WNN36610.1]; RIN65_06825 [WNN35832.1]; RIN65_18815 (BcsA) [WNN34524.1]; RIN65_00600 [WNN34687.1]; RIN65_18765 (BcsA) [WNN34514.1]; RIN65_12475 [WNN33369.1]; RIN65_09270 [WNN36284.1]; RIN65_12400 (MdoH) [WNN33355.1]; RIN65_06830 [WNN35833.1]; RIN65_22425 (ArnC) [WNN37122.1]
GT4 (7): RIN65_00665 [WNN34699.1]; RIN65_06915 [WNN35850.1]; RIN65_00610 [WNN34689.1]; RIN65_06850 [WNN35837.1]; RIN65_06885 [WNN35844.1]; RIN65_03660 [WNN36341.1]; RIN65_06835 [WNN35834.1]
GT4+GT4 (1): RIN65_06900 [WNN35847.1]
GT5 (1): RIN65_01645 (GlgA) [WNN34883.1]
GT8 (2): RIN65_00625 [WNN34692.1]; RIN65_07205 [WNN35901.1]
GT9 (5): RIN65_11940 [WNN33266.1]; RIN65_11950 [WNN33268.1]; RIN65_00635 (RfaC) [WNN34694.1]; RIN65_00615 (RfaQ) [WNN34690.1]; RIN65_00640 (RfaF) [WNN34695.1]
GT17 (1): RIN65_07855 [WNN36020.1]
GT19 (1): RIN65_15695 (LpxB) [WNN33964.1]
GT20 (2): RIN65_19915 [WNN36627.1]; RIN65_08045 (OtsA) [WNN36057.1]
GT26 (1): RIN65_18635 (WecG) [WNN34489.1]
GT28 (1): RIN65_16135 (MurG) [WNN34046.1]
GT30 (1): RIN65_00605 (WaaA) [WNN34688.1]
GT35 (3): RIN65_20935 (MalP) [WNN36820.1]; RIN65_01650 (GlgP) [WNN34884.1]; RIN65_01720 (MalP) [WNN34897.1]
GT51 (4): RIN65_01825 (MrcA) [WNN34918.1]; RIN65_15845 (MrcB) [WNN33992.1]; RIN65_05195 (PbpC) [WNN35534.1]; RIN65_17450 (MtgA) [WNN34283.1]
GT56 (1): RIN65_18645 [WNN34491.1]
GT81 (1): RIN65_07740 [WNN35998.1]
GT83 (2): RIN65_22410 (ArnT) [WNN37119.1]; RIN65_19840 (ArnT) [WNN36613.1]
GT84+GH189+GH94 (1): RIN65_02990 [WNN35134.1]
GT101 (1): RIN65_09885 [WNN32894.1]
GT119 (2): RIN65_14205 (MrdB) [WNN36437.1]; RIN65_16140 (FtsW) [WNN34047.1]
GT120 (1): RIN65_18640 (WzyE) [WNN34490.1]
GT121 (1): RIN65_03665 [WNN35262.1]
GT122 (1): RIN65_06820 [WNN35831.1]
GTnc (1): RIN65_09675 [WNN32854.1]
CE4 (1): RIN65_15520 (PuuE) [WNN33936.1]
CE9 (1): RIN65_14060 (NagA) [WNN33664.1]
CE11 (1): RIN65_16105 (LpxC) [WNN34040.1]
CBM48+GH13 (4): RIN65_01635 (GlgX) [WNN34881.1]; RIN65_10740 (GlgX) [WNN33058.1]; RIN65_10730 (TreZ) [WNN33056.1]; RIN65_01630 (GlgB) [WNN34880.1]
CBM50 (3): RIN65_04255 (NlpD) [WNN35371.1]; RIN65_14945 (LysM) [WNN33825.1]; RIN65_08255 (MepM) [WNN36097.1]
CBM50+CBM50 (1): RIN65_02560 (AmiB) [WNN35054.1]

This is Pantoea agglomerans 1.2.4.